# Carbohydrate metabolism > oligosaccharide metabolism > stachyose synthase

Organism: Beta vulgaris subsp. vulgaris
Source: MapMan bin assignment (MapMan store resource 534)

Genes assigned to this bin (2):
- bv5_122080_zdrp
- bv5_122070_xnut

Identifier: 3.4.4
Parent bin: Carbohydrate metabolism > oligosaccharide metabolism
